One subsystem of Hydrogenophaga_aromaticivorans_glc_nh3 (FreilichLab/Supplementary_methanogenesis), a genome-scale metabolic model of Hydrogenophaga aromaticivorans: 7 reactions and 50 genes.
The model file names no subsystems; reactions are grouped by the subsystem or pathway that their identifiers have in BiGG, VMH, KEGG or MetaCyc, so a group may be only a fragment of its pathway.

1. Acetyl-CoA:acetyl-CoA C-acetyltransferase, EC 2.3.1.9
   2 Acetyl-CoA <=> Acetoacetyl-CoA + CoA  (cytosol_0)
   Genes: fig_6666666_941697_peg_1953 or fig_6666666_941697_peg_5286 or fig_6666666_941697_peg_202 or fig_6666666_941697_peg_2040 or fig_6666666_941697_peg_851 or fig_6666666_941697_peg_1170 or fig_6666666_941697_peg_1461 or fig_6666666_941697_peg_3033 or fig_6666666_941697_peg_1487 or fig_6666666_941697_peg_5134 or fig_6666666_941697_peg_1431 or fig_6666666_941697_peg_927

2. (S)-3-Hydroxybutanoyl-CoA:NAD+ oxidoreductase, EC 1.1.1.211, 1.1.1.35
   (S)-3-Hydroxybutyryl-CoA + NAD <=> H+ + NADH + Acetoacetyl-CoA  (cytosol_0)
   Genes: fig_6666666_941697_peg_1954 or fig_6666666_941697_peg_5284 or fig_6666666_941697_peg_2039 or fig_6666666_941697_peg_3034 or fig_6666666_941697_peg_1245 or fig_6666666_941697_peg_4462 or fig_6666666_941697_peg_1488

3. primary_alcohol:NAD+ oxidoreductase, EC 1.1.1.1, 1.1.1.71
   1-Alcohol + NAD <=> H+ + RCHO + NADH  (cytosol_0)
   Genes: fig_6666666_941697_peg_2404 or fig_6666666_941697_peg_2941 or fig_6666666_941697_peg_1059

4. (S)-3-Hydroxybutanoyl-CoA hydro-lyase, EC 4.2.1.-, 4.2.1.17, 4.2.1.55
   (S)-3-Hydroxybutyryl-CoA <=> Crotonyl-CoA + H2O  (cytosol_0)
   Genes: fig_6666666_941697_peg_1448 or fig_6666666_941697_peg_50 or fig_6666666_941697_peg_1126 or fig_6666666_941697_peg_1445 or fig_6666666_941697_peg_2039 or fig_6666666_941697_peg_2952 or fig_6666666_941697_peg_1724 or fig_6666666_941697_peg_3903 or fig_6666666_941697_peg_782 or fig_6666666_941697_peg_3031 or fig_6666666_941697_peg_1393 or fig_6666666_941697_peg_4066 or fig_6666666_941697_peg_4121 or fig_6666666_941697_peg_1432 or fig_6666666_941697_peg_3976 or fig_6666666_941697_peg_1479 or fig_6666666_941697_peg_4602 or fig_6666666_941697_peg_330 or fig_6666666_941697_peg_5284 or fig_6666666_941697_peg_5164 or fig_6666666_941697_peg_1381 or fig_6666666_941697_peg_5282 or fig_6666666_941697_peg_1385 or fig_6666666_941697_peg_5426 or fig_6666666_941697_peg_1124 or fig_6666666_941697_peg_1344 or fig_6666666_941697_peg_1246

5. Glutaryl-CoA:(acceptor) 2,3-oxidoreductase (decarboxylating), EC 1.3.99.7
   Glutaryl-CoA + H+ + FAD <=> FADH2 + Crotonyl-CoA + CO2  (cytosol_0)
   Genes: fig_6666666_941697_peg_4645 or fig_6666666_941697_peg_2995

6. Butanoyl-CoA:oxygen 2-oxidoreductase, EC 1.3.3.6, 1.3.8.1, 1.3.99.-
   FADH2 + Crotonyl-CoA => Butyryl-CoA + FAD  (cytosol_0)
   Genes: fig_6666666_941697_peg_205

7. (S)-3-Hydroxybutanoyl-CoA 3-epimerase, EC 5.1.2.3
   (S)-3-Hydroxybutyryl-CoA <=> (R)-3-Hydroxybutanoyl-CoA  (cytosol_0)
   Genes: fig_6666666_941697_peg_1954 or fig_6666666_941697_peg_5284 or fig_6666666_941697_peg_2039 or fig_6666666_941697_peg_1488

Subsystem: Fatty Acid Degradation